Araip.XHJ6W targets
Arachis ipaensis, PlantRegMap

Method: promoter motif matches that lie in conserved elements or pass the FunTFBS conservation filter

Targets with a functional binding site (FunTFBS) (14):
Araip.L4X0W, Araip.SX501, Araip.XN9RW, Araip.64WT2, Araip.SAT3V, Araip.PF7MG, Araip.20IQ8, Araip.RX5RL, Araip.LM6ZM, Araip.1ZW45, Araip.0ZP55, Araip.TL6I6, Araip.K3TQE, Araip.KAU0W

Targets with a motif in a conserved element (327):
Araip.03YVC, Araip.R17WG, Araip.0AT6L, Araip.Z6KJI, Araip.TUD4F, Araip.FQ02Y, Araip.51ELU, Araip.CS8H3, Araip.RLH29, Araip.XS8K8, Araip.MN0BK, Araip.A2SBC, Araip.JJ6RA, Araip.WH0MC, Araip.P6IS4, Araip.1L5EA, Araip.M95I6, Araip.9R9Z3, Araip.30WUU, Araip.HNB3K, Araip.VZC3M, Araip.445G9, Araip.II5WE, Araip.45CYE, Araip.MEL3K,
Araip.HD55C, Araip.QU4D9, Araip.UF4H7, Araip.78NBR, Araip.G1NU6, Araip.W5ZI5, Araip.110LG, Araip.4R247, Araip.T9F7R, Araip.99N3X, Araip.D86HJ, Araip.P1WT2, Araip.KR02V, Araip.V9RIN, Araip.UJ1F9, Araip.S9EHS, Araip.HXU7B, Araip.G84SY, Araip.F0FD4, Araip.W3SNY, Araip.TQ6WC, Araip.A2R7S, Araip.MJR24, Araip.J6M1K, Araip.MI2NC,
Araip.VJ1WN, Araip.ILM6Q, Araip.Y13UG, Araip.HXP7F, Araip.2L74P, Araip.A4JJH, Araip.V4FS2, Araip.E96SM, Araip.CP17Q, Araip.8T0TC, Araip.N548I, Araip.CGS3M, Araip.1KL0I, Araip.L988C, Araip.R264J, Araip.PUP5G, Araip.YYJ33, Araip.D6RPU, Araip.H38UN, Araip.D4XJ8, Araip.0I82K, Araip.S2SS4, Araip.20VGU, Araip.D04E0, Araip.KL1ZZ,
Araip.U9BPI, Araip.WV3GX, Araip.CB2PZ, Araip.IQ7EW, Araip.I2I77, Araip.6LN6S, Araip.9BM7F, Araip.15DS6, Araip.89XL7, Araip.VXX40, Araip.T7DB7, Araip.D401Y, Araip.6K2ZY, Araip.FD7MI, Araip.8J5WC, Araip.4354J, Araip.J2JKQ, Araip.CCT6I, Araip.7B2J0, Araip.XQA0A, Araip.MZW55, Araip.NUV8F, Araip.5D5W5, Araip.WQT6M, Araip.HT00D,
Araip.C00SS, Araip.AV4TD, Araip.V0ZQ0, Araip.X366D, Araip.B0A7Q, Araip.DX6R5, Araip.6YW6I, Araip.7T75A, Araip.125I6, Araip.GPD10, Araip.B24BJ, Araip.DC4BQ, Araip.NPZ6W, Araip.4F25B, Araip.M9H9S, Araip.EM233, Araip.YX6N8, Araip.3S7IY, Araip.69F45, Araip.BGJ73, Araip.6HR2R, Araip.9J4X2, Araip.PG5E1, Araip.DYF51, Araip.C1B8C,
Araip.RR8Z5, Araip.AAM6H, Araip.2X2JD, Araip.C4K2B, Araip.BKJ61, Araip.7Q6Q5, Araip.K8VXX, Araip.Y2M0K, Araip.Q81PN, Araip.T0L2Q, Araip.S5AVW, Araip.A58GB, Araip.7Y7KI, Araip.92ABC, Araip.M2G31, Araip.2R031, Araip.UB7JK, Araip.KA2QS, Araip.95ZVV, Araip.N21VK, Araip.IT9LR, Araip.2L714, Araip.9U01V, Araip.B8XKG, Araip.L1IQR,
Araip.615VA, Araip.D92AK, Araip.9JG3Y, Araip.9P4NA, Araip.W0MYP, Araip.JSZ6P, Araip.TU2YQ, Araip.BSZ17, Araip.F9LX7, Araip.417P5, Araip.DV1UU, Araip.T09KF, Araip.YU6Y6, Araip.YSG6K, Araip.74PVC, Araip.F5FSV, Araip.PC28F, Araip.JCC5Q, Araip.VX57D, Araip.HB8ML, Araip.ATI1Y, Araip.U451Y, Araip.5T62V, Araip.M76BN, Araip.N1GGK,
Araip.Y2DWL, Araip.7EC8V, Araip.G7DH9, Araip.76WL5, Araip.T7579, Araip.GS1GM, Araip.67CNA, Araip.AL2VM, Araip.48LIT, Araip.035HF, Araip.TT5YQ, Araip.ZP4IM, Araip.8J0WD, Araip.908CT, Araip.8Z0D8, Araip.UP1EH, Araip.9K8N0, Araip.MP4SQ, Araip.8EA7I, Araip.KV8CW, Araip.HQZ0Y, Araip.3H2LW, Araip.P08LA, Araip.7KS0U, Araip.E2KK4,
Araip.F11QB, Araip.626V8, Araip.KW80B, Araip.JJ9QM, Araip.535FG, Araip.0G30E, Araip.DRR50, Araip.P9U66, Araip.3H4YH, Araip.J1RDT, Araip.FT6S7, Araip.D33IT, Araip.WC3HA, Araip.ZT19F, Araip.VL132, Araip.LTD41, Araip.ZLU4I, Araip.X59LH, Araip.WY1NK, Araip.ZI87I, Araip.J2Y8Y, Araip.8Y1QY, Araip.JE716, Araip.D5WHX, Araip.5819I,
Araip.ET47Y, Araip.ZJI7H, Araip.BAZ0W, Araip.50K7X, Araip.318P1, Araip.E44JL, Araip.A3LWY, Araip.TB5FG, Araip.UG42L, Araip.I2AM0, Araip.SR9I2, Araip.7JC2C, Araip.2539H, Araip.01AT6, Araip.LM4PJ, Araip.Y3ELL, Araip.F92FW, Araip.XF76V, Araip.JLS7G, Araip.X82QP, Araip.4C713, Araip.89BNN, Araip.MPH2C, Araip.C143I, Araip.AK0DQ,
Araip.G8EGJ, Araip.FV4T0, Araip.UN61H, Araip.7RZ0N, Araip.N54GH, Araip.SJ708, Araip.PP40A, Araip.0S5VX, Araip.488BQ, Araip.51VIE, Araip.XJ3PC, Araip.S18C9, Araip.5XX3F, Araip.V2N95, Araip.RAM8P, Araip.7SW2Q, Araip.8BB4D, Araip.RRC53, Araip.KUG1C, Araip.HCA5S, Araip.YL8DY, Araip.6E7LT, Araip.2ZH2U, Araip.39HX7, Araip.21V2Q,
Araip.73ST3, Araip.T78WR, Araip.038T5, Araip.0XQ95, Araip.38BNT, Araip.CB643, Araip.LB6QN, Araip.8C4QX, Araip.2U9N8, Araip.73TA2, Araip.Z56K9, Araip.QRJ07, Araip.E64SW, Araip.I17NZ, Araip.6WG88, Araip.RDM9N, Araip.R254H, Araip.39I6I, Araip.B92VG, Araip.K2CFS, Araip.MA8U3, Araip.LHY0G, Araip.3G8AJ, Araip.Y6M5T, Araip.17KGH,
Araip.55WJR, Araip.73RIW, Araip.MF1JT, Araip.4H736, Araip.Z3YT1, Araip.6KG9F, Araip.EDT0F, Araip.HIJ9F, Araip.8KM9E, Araip.6P7VM, Araip.06TJP, Araip.03DIX, Araip.7PQ7V, Araip.3ZN37, Araip.FA9IV, Araip.FP1WW, Araip.72ZCG, Araip.JM8EG, Araip.E9ZIR, Araip.SM2A7, Araip.M6JV5, Araip.313YK, Araip.N0J29, Araip.45X5I, Araip.1T7VU,
Araip.BS3IT, Araip.BZ8SM
